Others in Pseudomonas aeruginosa MPAO1 P2
Subsystem of AGORA2 Pseudomonas aeruginosa MPAO1 P2, a genome-scale metabolic model of Pseudomonas aeruginosa MPAO1 P2, version 2.01. It holds 6 reactions and 12 genes.
Reactions are grouped by the subsystem they have in other AGORA2 strains.

reaction | equation | compartment | EC | gene rule | PMID
NG,NG-Dimethyl-L-arginine dimethylamidohydrolase | NG,NG-Dimethyl-L-arginine + Water <=> L-citrulline + Dimethylamine | cytoplasm | 3.5.3.18 | O1Q_RS42935 | -
Malonate decarboxylase | Malonate + proton => Acetate + Carbon dioxide | cytoplasm | 4.1.1.89 | unknown gene and O1Q_RS58820 and O1Q_RS58825 and O1Q_RS58815 and unknown gene and O1Q_RS32660 and unknown gene | -
Protein arginine iminohydrolase | L-Arginyl-Protein + Water + proton <=> Ammonium + Protein L-citrulline | cytoplasm | - | O1Q_RS53980 | -
NADPH protein-disulfide oxidoreductase | Nicotinamide adenine dinucleotide phosphate + Protein dithiol <=> proton + Nicotinamide adenine dinucleotide phosphate - reduced + Protein disulfide | cytoplasm | - | O1Q_RS54445 or O1Q_RS49505 | -
triphosphoribosyl-dephospho-CoA synthase | ATP + Dephospho-CoA + proton <=> Adenine + 2-(5-triphosphoribosyl)-3-dephospho-CoA | cytoplasm | - | O1Q_RS52690 or O1Q_RS36330 or WP_003094968.1 | -
Peptide-methionine thioredoxin-disulfide S-oxidoreductase | Water + Peptide-L-methionine + Oxidized thioredoxin <=> Peptide-L-methionine (R)-S-oxide + Reduced thioredoxin | cytoplasm | - | O1Q_RS35985 | -

Genes: O1Q_RS42935, O1Q_RS58820, O1Q_RS58825, O1Q_RS58815, O1Q_RS32660, O1Q_RS53980, O1Q_RS54445, O1Q_RS49505, O1Q_RS52690, O1Q_RS36330, WP_003094968.1, O1Q_RS35985